# Solute transport > carrier-mediated transport > BART superfamily > BASS family > small solute transporter (BASS)

Organism: Musa acuminata
Source: MapMan bin assignment (PLAZA 5.0)

Genes assigned to this bin (1):
- Ma06_g18800

Identifier: 24.2.5.1.2
Parent bin: Solute transport > carrier-mediated transport > BART superfamily > BASS family
